PINK1-PRKN Mediated Mitophagy

Organism: Caenorhabditis elegans
Source: Reactome R-CEL-5205685; GO: macroautophagy (GO:0016236)

Inferred computationally, by protein orthology, from the curated human pathway; names of forms and residue numbers follow that pathway's proteins.

Part of: Mitophagy

Evidence (PubMed): 26266977, 34875213, 25474007, 24784582, 24660806, 29475881, 22910362, 25527497, 21179058, 34933320, 24189060, 35491809, 25969509, 26365381, 22724072

Steps, following the curated links (steps without a link are placed after those that make their inputs):

(1) Uncleaved Pink1 accumulates in damaged mitochondria
Equation: PINK1 (pink-1) [mitochondrial intermembrane space] => PINK1 (pink-1) [mitochondrial outer membrane]
Evidence (PubMed): 20126261, 21115803, 21194381
Followed by: step 2

(2) PINK1 is autophosphorylated
Equation: 4 ATP [cytosol] + 2 PINK1 (pink-1) [mitochondrial outer membrane] => 4 ADP [cytosol] + p-S228,S402-PINK1:p-S228,S402-PINK1 [mitochondrial outer membrane]
Catalysed by: PINK1 (pink-1) [mitochondrial outer membrane], protein serine/threonine kinase activity (EC 2.7.11.-)
Where:
  p-S228,S402-PINK1:p-S228,S402-PINK1 = complex of 2 p-S228,S402-PINK1 (pink-1)
  p-S228,S402-PINK1 (pink-1): with O-phospho-L-serine at 228, O-phospho-L-serine at 402
Evidence (PubMed): 29475881, 25527497, 22910362, 34933320, 34875213, 24189060
Followed by: step 9, step 3

(3) PINK1 phosphorylates Ub on MOM proteins
Equation: ATP [cytosol] + Ub-MOM proteins [mitochondrial outer membrane] => ADP [cytosol] + p-S65-Ub:MOM proteins [mitochondrial outer membrane]
Catalysed by: p-S228,S402-PINK1:p-S228,S402-PINK1 [mitochondrial outer membrane], protein serine/threonine kinase activity (active unit: p-S228,S402-PINK1 (pink-1)) (EC 2.7.11.-)
Where:
  Ub-MOM proteins = any of tomm-20 {ubiquitinylated lysine}, Ub-MFN2 (fzo-1), Ub-MFN1 (fzo-1), Ub-VDAC1 (vdac-1), Ub-VDAC2 (vdac-1), Ub-MTERFD1 (C50F4.12)
  Ub-MFN2 (fzo-1): with ubiquitinylated lysine
  Ub-MFN1 (fzo-1): with ubiquitinylated lysine
  Ub-VDAC1 (vdac-1): with ubiquitinylated lysine
  Ub-VDAC2 (vdac-1): with ubiquitinylated lysine
  Ub-MTERFD1 (C50F4.12): with ubiquitinylated lysine
  p-S65-Ub:MOM proteins = any of tomm-20 {ubiquitinylated lysine}, p-S65-Ub:MFN2 (fzo-1), p-S65-Ub:MFN1 (fzo-1), p-S65-Ub:VDAC1 (vdac-1), p-S65-Ub:VDAC2 (vdac-1), p-S65-Ub:MTERFD1 (C50F4.12)
  p-S65-Ub:MFN2 (fzo-1): with ubiquitinylated lysine
  p-S65-Ub:MFN1 (fzo-1): with ubiquitinylated lysine
  p-S65-Ub:VDAC1 (vdac-1): with ubiquitinylated lysine
  p-S65-Ub:VDAC2 (vdac-1): with ubiquitinylated lysine
  p-S65-Ub:MTERFD1 (C50F4.12): with ubiquitinylated lysine
Evidence (PubMed): 24784582, 24660806, 25284222, 34974192, 26116755, 35491809, 25474007, 25969509, 24751536
Followed by: step 4

(4) PRKN binds p-S-Ub:MOM proteins
Equation: p-S65-Ub:MOM proteins [mitochondrial outer membrane] + pdr-1 [cytosol] => PRKN:Ub-MOM proteins [mitochondrial outer membrane]
Where:
  PRKN:Ub-MOM proteins = complex of p-S65-Ub:MOM proteins, pdr-1
Evidence (PubMed): 26254304, 25284222, 20126261, 34974192, 28276439, 19966284, 23754282, 25474007, 28980524, 24784582, 24660806, 25375667, 26254305, 26116755, 20404107, 35491809, 25969509, 24751536
Followed by: step 9, step 5

(5) PRKN ubiquitinates MOM substrates
Equation: 3 Ub:Ub-UBE2D2,UBE2D3,UBE2N:UBE2V1,UBE2L3 [cytosol] + p-S65-PRKN:Ub-MOM proteins [mitochondrial outer membrane] => 3 UBE2D2,UBE2D3,UBE2N:UBE2V1,UBE2L3 [cytosol] + PolyUb-MOM substrates of PRKN [mitochondrial outer membrane] + phospho-pdr-1 [cytosol]
Catalysed by: p-S65-PRKN:Ub-MOM proteins [mitochondrial outer membrane], ubiquitin-protein transferase activity (active unit: phospho-pdr-1) (EC 6.3.2.19)
Where:
  Ub:Ub-UBE2D2,UBE2D3,UBE2N:UBE2V1,UBE2L3 = complex of Ub-UBE2D2,UBE2D3,UBE2N:UBE2V1,UBE2L3, ubiquitin
  Ub-UBE2D2,UBE2D3,UBE2N:UBE2V1,UBE2L3 = any of Ub-C86-UBE2L3 (ubc-18), Ub-C87-UBE2N:UBE2V1
  Ub-C86-UBE2L3 (ubc-18): with S-(glycyl)-L-cysteine (Cys-Gly) at 86
  Ub-C87-UBE2N:UBE2V1 = complex of uev-1, Ub-C87-UBE2N (ubc-13)
  Ub-C87-UBE2N (ubc-13): with S-(glycyl)-L-cysteine (Cys-Gly) at 87
  ubiquitin = any of UBB(1-76) (F52C6.3), UBB(77-152) (F52C6.3), UBB(153-228) (F52C6.3), Homologues of UBC(1-76), Homologues of UBC(77-152), Homologues of UBC(153-228), Homologues of UBC(229-304), Homologues of UBC(305-380), Homologues of UBC(381-456), Homologues of UBC(457-532), Homologues of UBC(533-608), Homologues of UBC(609-684)
  Homologues of UBC(1-76) = any of ubq-1, ubq-2
  Homologues of UBC(77-152) = any of ubq-1, ubq-2
  Homologues of UBC(153-228) = any of ubq-1, ubq-2
  Homologues of UBC(229-304) = any of ubq-1, ubq-2
  Homologues of UBC(305-380) = any of ubq-1, ubq-2
  Homologues of UBC(381-456) = any of ubq-1, ubq-2
  Homologues of UBC(457-532) = any of ubq-1, ubq-2
  Homologues of UBC(533-608) = any of ubq-1, ubq-2
  Homologues of UBC(609-684) = any of ubq-1, ubq-2
  p-S65-PRKN:Ub-MOM proteins = complex of p-S65-Ub:MOM proteins, phospho-pdr-1
  phospho-pdr-1: with O-phospho-L-serine at 65
  UBE2D2,UBE2D3,UBE2N:UBE2V1,UBE2L3 = any of UBE2N:UBE2V1, ubc-18(1-154)
  UBE2N:UBE2V1 = complex of uev-1, ubc-13
  PolyUb-MOM substrates of PRKN = any of K63polyUb-MOM proteins, K48polyUb-MOM proteins
  K63polyUb-MOM proteins = any of K63polyUb-MFN1 (fzo-1), K63polyUb-MFN2 (fzo-1), K63polyUb-MTERFD1 (C50F4.12), K63polyUb-VDAC1 (vdac-1), tomm-20 {ubiquitinylated lysine}, K63polyUb-VDAC2 (vdac-1)
  K63polyUb-MFN1 (fzo-1): with ubiquitinylated lysine
  K63polyUb-MFN2 (fzo-1): with ubiquitinylated lysine
  K63polyUb-MTERFD1 (C50F4.12): with ubiquitinylated lysine
  K63polyUb-VDAC1 (vdac-1): with ubiquitinylated lysine
  K63polyUb-VDAC2 (vdac-1): with ubiquitinylated lysine
  K48polyUb-MOM proteins = any of K48polyUb-MFN1 (fzo-1), K48polyUb-MFN2 (fzo-1), K48polyUb-MTERFD1 (C50F4.12), K48polyUb-VDAC1 (vdac-1), tomm-20 {ubiquitinylated lysine}, K48polyUb-VDAC2 (vdac-1)
  K48polyUb-MFN1 (fzo-1): with ubiquitinylated lysine
  K48polyUb-MFN2 (fzo-1): with ubiquitinylated lysine
  K48polyUb-MTERFD1 (C50F4.12): with ubiquitinylated lysine
  K48polyUb-VDAC1 (vdac-1): with ubiquitinylated lysine
  K48polyUb-VDAC2 (vdac-1): with ubiquitinylated lysine
Evidence (PubMed): 29676259, 24928900, 20098416, 25284222, 28276439, 23754282, 30446597, 19432818, 24906799, 29967542, 31110043, 21408142, 35042405, 33438778, 23060438, 36631489, 23503661, 34767452, 29656925, 29995846, 21173115, 27667366, 32047033, 24852371, 25375667, 26254305, 35409068, 23661642
Followed by: step 6

(6) p62 binds ubiquitinated mitochondrial substrates
Equation: K48polyUb-MOM proteins [mitochondrial outer membrane] + sqst-2 [cytosol] => K48polyUB Mitophagy Substrates:SQSTM1 [mitochondrial outer membrane]
Where:
  K48polyUB Mitophagy Substrates:SQSTM1 = complex of K48polyUb-MOM proteins, sqst-2
Evidence (PubMed): 20712405
Followed by: step 7

(7) p62 links damaged mitochondria to LC3
Equation: K48polyUB Mitophagy Substrates:SQSTM1 [mitochondrial outer membrane] + lgg-2 [cytosol] => LC3:K48polyUB Mitophagy Substrates:SQSTM1 [cytosol]
Where:
  LC3:K48polyUB Mitophagy Substrates:SQSTM1 = complex of K48polyUB Mitophagy Substrates:SQSTM1, lgg-2
Evidence (PubMed): 20712405
Followed by: step 8

(8) LC3 binds the autophagosome membrane Atg5-Atg12 complex
Equation: ATG5:ATG12 [phagocytic vesicle membrane] + LC3:K48polyUB Mitophagy Substrates:SQSTM1 [cytosol] => ATG5:ATG12:LC3:K48polyUB Mitophagy Substrates:SQSTM1 [phagocytic vesicle]
Where:
  ATG5:ATG12 = complex of atg-5, lgg-3
  ATG5:ATG12:LC3:K48polyUB Mitophagy Substrates:SQSTM1 = complex of ATG5:ATG12, LC3:K48polyUB Mitophagy Substrates:SQSTM1
Evidence (PubMed): 20712405
Leads on, in another pathway, to: Autophagosome maturation (in Macroautophagy)

(9) PINK1 phosphorylates PRKN at S65
Equation: ATP [cytosol] + PRKN:Ub-MOM proteins [mitochondrial outer membrane] => ADP [cytosol] + p-S65-PRKN:Ub-MOM proteins [mitochondrial outer membrane]
Catalysed by: p-S228,S402-PINK1:p-S228,S402-PINK1 [mitochondrial outer membrane], protein serine/threonine kinase activity (active unit: p-S228,S402-PINK1 (pink-1)) (EC 2.7.11.-)
Evidence (PubMed): 26254304, 20126261, 34974192, 28276439, 19966284, 23754282, 28007983, 25474007, 28980524, 29995846, 24784582, 24660806, 25375667, 26254305, 26116755, 20404107, 25969509, 29967542, 23661642, 24751536, 22724072

(10) Pink1 is cleaved on healthy mitochondria
Equation: PINK1 (pink-1) => PINK1(111-581) (pink-1)
Location: mitochondrial intermembrane space
Evidence (PubMed): 20126261, 21115803, 21194381

Members (16): C50F4.12, F52C6.3, atg-5, fzo-1, lgg-2, lgg-3, pdr-1, pink-1, sqst-2, tomm-20, ubc-13, ubc-18, ubq-1, ubq-2, uev-1, vdac-1